A KEGG organism pathway
Organism: Streptomyces moderatus (Prokaryotes > Bacteria > Actinomycetota > Streptomyces)
The steps and any description are KEGG's general ones. This genome's genes are matched to them by orthology.
Only part of this genome's gene assignments is listed here.

## Reactions
* 4-Aminobutanoate <=> Succinate semialdehyde. 4-Aminobutanoate + 2-Oxoglutarate <=> Succinate semialdehyde + L-Glutamate (R01648, EC 2.6.1.19). Catalysed by 4-aminobutyrate aminotransferase / (S)-3-amino-2-methylpropionate transaminase / 5-aminovalerate transaminase: gabT (POD33_21755).
* L-Glutamate <=> Ammonia + 2-Oxoglutarate. L-Glutamate + NAD+ + H2O <=> 2-Oxoglutarate + Ammonia + NADH + H+ (R00243, EC 1.4.1.3). Catalysed by glutamate dehydrogenase (NAD(P)+): POD33_33690.
* L-Glutamate <=> Ammonia + 2-Oxoglutarate. L-Glutamate + NADP+ + H2O <=> 2-Oxoglutarate + Ammonia + NADPH + H+ (R00248, EC 1.4.1.13, 1.4.1.3, 1.4.1.4). Catalysed by glutamate dehydrogenase (NAD(P)+): POD33_33690; glutamate dehydrogenase (NADP+): gdhA (POD33_31250); glutamate synthase (NADPH) large chain: gltB (POD33_01805).
* L-Glutamine + 2-Oxoglutarate => L-Glutamate. 2 L-Glutamate + NADP+ <=> L-Glutamine + 2-Oxoglutarate + NADPH + H+ (R00114, EC 1.4.1.13). Catalysed by glutamate synthase (NADPH) large chain: gltB.
* L-Glutamate => L-Glutamine. ATP + L-Glutamate + Ammonia <=> ADP + Orthophosphate + L-Glutamine (R00253, EC 6.3.1.2). Catalysed by glutamine synthetase: POD33_34245.
* L-Glutamine => Ammonia + L-Glutamate. L-Glutamine + H2O <=> L-Glutamate + Ammonia (R00256, EC 3.5.1.2, 6.3.5.5). Catalysed by glutaminase: POD33_31555; carbamoyl-phosphate synthase large subunit: carB (POD33_28185); carbamoyl-phosphate synthase small subunit: carA (POD33_28180); phosphoribosylformylglycinamidine synthase subunit PurQ / glutaminase: purQ (POD33_08380).
* L-Glutamine => Carbamoyl phosphate. 2 ATP + L-Glutamine + HCO3- + H2O <=> 2 ADP + Orthophosphate + L-Glutamate + Carbamoyl phosphate (R00575, EC 6.3.5.5). Catalysed by carbamoyl-phosphate synthase large subunit: carB; carbamoyl-phosphate synthase small subunit: carA.
* L-Glutamine => 5-Phosphoribosylamine. 5-Phosphoribosylamine + Diphosphate + L-Glutamate <=> L-Glutamine + 5-Phospho-alpha-D-ribose 1-diphosphate + H2O (R01072, EC 2.4.2.14). Catalysed by amidophosphoribosyltransferase: purF (POD33_08350).
* (S)-1-Pyrroline-5-carboxylate <=> L-Glutamate. (S)-1-Pyrroline-5-carboxylate + NAD+ + 2 H2O <=> L-Glutamate + NADH + H+ (R00707, EC 1.2.1.88). Catalysed by 1-pyrroline-5-carboxylate dehydrogenase: pruA (POD33_20940).
* (S)-1-Pyrroline-5-carboxylate <=> L-Glutamate. (S)-1-Pyrroline-5-carboxylate + NADP+ + 2 H2O <=> L-Glutamate + NADPH + H+ (R00708, EC 1.2.1.88). Catalysed by 1-pyrroline-5-carboxylate dehydrogenase: pruA.
* L-Alanine <=> Pyruvate. L-Alanine + 2-Oxoglutarate <=> Pyruvate + L-Glutamate (R00258, EC 2.6.1.2). Catalysed by alanine-synthesizing transaminase: POD33_18310.
* Pyruvate => L-Alanine. L-Alanine + NAD+ + H2O <=> Pyruvate + Ammonia + NADH + H+ (R00396, EC 1.4.1.1). Catalysed by alanine dehydrogenase: ald (POD33_26440).
* L-Aspartate => Fumarate. L-Aspartate <=> Fumarate + Ammonia (R00490, EC 4.3.1.1). Catalysed by aspartate ammonia-lyase: aspA (POD33_31550).
* L-Aspartate <=> L-Asparagine. ATP + L-Aspartate + L-Glutamine + H2O <=> AMP + Diphosphate + L-Asparagine + L-Glutamate (R00578, EC 6.3.5.4). Catalysed by asparagine synthase (glutamine-hydrolysing): POD33_25260.
* N6-(1,2-Dicarboxyethyl)-AMP => Fumarate. N6-(1,2-Dicarboxyethyl)-AMP <=> Fumarate + AMP (R01083, EC 4.3.2.2). Catalysed by adenylosuccinate lyase: purB (POD33_29480).
* L-Aspartate => N-(L-Arginino)succinate. ATP + L-Citrulline + L-Aspartate <=> AMP + Diphosphate + N-(L-Arginino)succinate (R01954, EC 6.3.4.5). Catalysed by argininosuccinate synthase: argG (POD33_23415).
* N-(L-Arginino)succinate => Fumarate. N-(L-Arginino)succinate <=> Fumarate + L-Arginine (R01086, EC 4.3.2.1). Catalysed by argininosuccinate lyase: argH (POD33_27690).

The pathway described above: Alanine, aspartate and glutamate metabolism - Streptomyces moderatus
KEGG pathway smod00250
Class: Metabolism > Amino acid metabolism
